L-homocysteine biosynthesis in Quiscalus mexicanus

Class: Amino-acid biosynthesis. Proteins placed by automatic annotation (unreviewed entries).

Sub-pathway: L-homocysteine from S-adenosyl-L-homocysteine
Step 1 of 1: adenosylhomocysteinase (EC 3.13.2.1). Genes: Ahcyb (QUIMEX_R13365, A0A7L2EYM3), Ahcyl1 (QUIMEX_R09385, A0A7L2FCB8)
  S-adenosyl-L-homocysteine + H2O = L-homocysteine + adenosine [RHEA:21708]
